Riboflavin/FAD biosynthesis in Allosaccharopolyspora coralli E2A

Genome GCF_009664835.1 (Actinomycetota); 7 of 12 orthologous groups present.

- ribA, GTP cyclohydrolase II (COG0807; EC 3.5.4.25): GIY23_RS09370 (WP_228717632.1, 422 aa)
- RibD1, Diaminohydroxyphosphoribosylaminopyrimidine deaminase (COG0117; EC 3.5.4.26): GIY23_RS09360 (WP_154078734.1, 338 aa)
- RibD2, 5-amino-6-(5-phosphoribosylamino)uracil reductase (COG1985; EC 1.1.1.193): GIY23_RS08340 (WP_154076126.1, 253 aa), GIY23_RS09360 (WP_154078734.1, 338 aa), GIY23_RS13795 (WP_154077036.1, 232 aa)
- RibB, 3,4-dihydroxy-2-butanone 4-phosphate synthase (COG0108; EC 4.1.99.12): GIY23_RS09370 (WP_228717632.1, 422 aa), GIY23_RS11355 (WP_154076620.1, 342 aa)
- RibE, 6,7-dimethyl-8-ribityllumazine synthase (COG0054; EC 2.5.1.78): GIY23_RS09375 (WP_154076294.1, 165 aa)
- RibC, Riboflavin synthase (COG0307; EC 2.5.1.9): GIY23_RS09365 (WP_154076292.1, 227 aa)
- RibF1, FAD synthase (COG0196; EC 2.7.7.2): GIY23_RS16740 (WP_154077520.1, 326 aa), GIY23_RS17030 (WP_154077573.1, 274 aa)
Not found in this genome: gch3 (COG2429), ArfB (COG1402), RibCA (COG1731), RifK (COG1339), RibL (COG0615)
